Organism: Antarctobacter heliothermus SMS3, genome GCF_002237555.1 (Alphaproteobacteria); 13 of 16 orthologous groups of one pathway present.

- GltA, Citrate synthase (COG0372; EC 2.3.3.16): ANTHELSMS3_RS13560 (WP_094035331.1, 431 aa)
  oxaloacetate + acetyl-CoA + H2O = citrate + CoA + H(+)
- AcnA, Aconitase A (COG1048; EC 4.2.1.3): ANTHELSMS3_RS18150 (WP_094036111.1, 923 aa), ANTHELSMS3_RS25150 (WP_094037758.1, 910 aa)
  citrate = D-threo-isocitrate
- Icd, Isocitrate dehydrogenase (COG0538; EC 1.1.1.42): ANTHELSMS3_RS16565 (WP_094035835.1, 404 aa)
  D-threo-isocitrate + NADP(+) = 2-oxoglutarate + CO2 + NADPH
- IcdM, Isocitrate dehydrogenase (COG2838; EC 1.1.1.42): ANTHELSMS3_RS05440 (WP_094033994.1, 733 aa)
  D-threo-isocitrate + NADP(+) = 2-oxoglutarate + CO2 + NADPH
- LeuB, Isocitrate dehydrogenase (COG0473; EC 1.1.1.42): ANTHELSMS3_RS03685 (WP_094036908.1, 369 aa), ANTHELSMS3_RS04660 (WP_094033862.1, 355 aa), ANTHELSMS3_RS05895 (WP_094034072.1, 367 aa), ANTHELSMS3_RS22610 (WP_094037325.1, 356 aa), ANTHELSMS3_RS22615 (WP_094037326.1, 357 aa)
  D-threo-isocitrate + NADP(+) = 2-oxoglutarate + CO2 + NADPH
- SucA, 2-oxoglutarate dehydrogenase complex, dehydrogenase (E1) component (COG0567; EC 1.2.4.2): ANTHELSMS3_RS10440 (WP_094034814.1, 990 aa)
  N(6)-[(R)-lipoyl]-L-lysyl-[protein] + 2-oxoglutarate + H(+) = N(6)-[(R)-S(8)-succinyldihydrolipoyl]-L-lysyl-[protein] + CO2
- SucD, Succinyl-CoA synthetase, alpha subunit (COG0074; EC 6.2.1.5): ANTHELSMS3_RS10445 (WP_089278897.1, 293 aa)
  succinate + ATP + CoA = succinyl-CoA + ADP + phosphate
- SucC, Succinyl-CoA synthetase, beta subunit (COG0045; EC 6.2.1.5): ANTHELSMS3_RS10455 (WP_094034816.1, 397 aa)
  succinate + ATP + CoA = succinyl-CoA + ADP + phosphate
- SdhA, Succinate dehydrogenase, flavoprotein subunit (COG1053; EC 1.3.5.1): ANTHELSMS3_RS04670 (WP_302630582.1, 467 aa), ANTHELSMS3_RS10515 (WP_094034827.1, 600 aa), ANTHELSMS3_RS23400 (WP_094037446.1, 575 aa), ANTHELSMS3_RS24855 (WP_094037700.1, 565 aa)
  a quinone + succinate = fumarate + a quinol
- SdhB/FrdB, Succinate dehydrogenase, Fe-S protein subunit (COG0479; EC 1.3.5.1): ANTHELSMS3_RS10530 (WP_094034829.1, 259 aa)
  a quinone + succinate = fumarate + a quinol
- FumC, Fumarase hydratase, class II (COG0114; EC 4.2.1.2): ANTHELSMS3_RS17120 (WP_094035939.1, 464 aa)
  (S)-malate = fumarate + H2O
- Mdh, Malate dehydrogenase (COG0039; EC 1.1.1.37): ANTHELSMS3_RS01115 (WP_094033271.1, 312 aa), ANTHELSMS3_RS10465 (WP_094034818.1, 320 aa)
  (S)-malate + NAD(+) = oxaloacetate + NADH + H(+)
- AllD, Malate dehydrogenase (COG2055; EC 1.1.1.37): ANTHELSMS3_RS12900 (WP_094035217.1, 327 aa), ANTHELSMS3_RS13080 (WP_094035251.1, 356 aa)
  (S)-malate + NAD(+) = oxaloacetate + NADH + H(+)
Not found in this genome: AcnB (COG1049), TtdA (COG1951), FumA (COG1838)

Pathway or system: TCA cycle.
